Coenzyme A biosynthesis in Pseudomonas moraviensis

Class: Cofactor biosynthesis. Proteins placed by automatic annotation (unreviewed entries).

Sub-pathway: CoA from (R)-pantothenate
Step 1 of 5: pantothenate kinase (EC 2.7.1.33). Genes: coaX (CKQ80_16840, A0A2A2PNU9)
  (R)-pantothenate + ATP = (R)-4'-phosphopantothenate + ADP + H(+) [RHEA:16373]
Step 3 of 5: phosphopantothenoylcysteine decarboxylase (EC 4.1.1.36); phosphopantothenate--cysteine ligase (CTP) (EC 6.3.2.5). Genes: coaBC (CKQ80_14635, A0A2A2PM11)
  N-[(R)-4-phosphopantothenoyl]-L-cysteine + H(+) = (R)-4'-phosphopantetheine + CO2 [RHEA:16793]
  (R)-4'-phosphopantothenate + L-cysteine + CTP = N-[(R)-4-phosphopantothenoyl]-L-cysteine + CMP + diphosphate + H(+) [RHEA:19397]
Step 4 of 5: pantetheine-phosphate adenylyltransferase (EC 2.7.7.3). Genes: coaD (CKQ80_15560, A0A1Q3IE04)
  (R)-4'-phosphopantetheine + ATP + H(+) = 3'-dephospho-CoA + diphosphate [RHEA:19801]
Step 5 of 5: dephospho-CoA kinase (EC 2.7.1.24). Genes: coaE (CKQ80_18560, A0A2A2PP21)
  3'-dephospho-CoA + ATP = ADP + CoA + H(+) [RHEA:18245]
